A KEGG organism pathway
Organism: Stutzerimonas decontaminans (Prokaryotes > Bacteria > other Gammaproteobacteria > Stutzerimonas)
Projected from a reference pathway through KEGG orthologs, so not all of it need apply to this organism.

Genes:
- UIB01_04890: D-alanine--D-alanine ligase [K01921; EC 6.3.2.4]
- alr (UIB01_02965): alanine racemase [K01775; EC 5.1.1.1]
- UIB01_04860: UDP-N-acetylmuramoyl-tripeptide--D-alanyl-D-alanine ligase [K01929; EC 6.3.2.10]
- UIB01_04865: phospho-N-acetylmuramoyl-pentapeptide-transferase [K01000; EC 2.7.8.13]
- murG (UIB01_04880): UDP-diphospho-muramoylpentapeptide beta-N-acetylglucosaminyltransferase [K02563; EC 2.4.1.227]

The pathway described above: Vancomycin resistance - Stutzerimonas decontaminans
KEGG pathway pstu01502
Class: Human Diseases > Drug resistance: antimicrobial

Vancomycin (VCM) is a glycopeptide antibiotic agent that inhibits the synthesis of peptidolgycan in the production of bacterial cell walls. It is active in most Gram-positive bacteria and acts by binding to the D-Ala-D-Ala C-terminus of pentapeptide, thus blocking the addition of subunits to the peptidoglycan backbone. The resistance to VCM was first described among enterococci in the late 1980s in Europe. Subsequently, vancomycin-resistant enteococci (VRE) have been observed in many countries. The genes encoding resistance are carried on plasmids that can tranfer themselves from cell to cell and on tranponsons that can jump from plamids to the chromosome. Up to now, at least six resistance operon types are characterized, namely VanA, VanB, VanC, VanD, VanE and VanG. The VanA and VanB operons are detected on plasmids or in the chromosome, whereas the rest are found in the chromosome. In addition, Streptomyces, which is non-pathogenic, non-glycopeptide-producing actinomycete, also shows high-level resistance to VCM. In Streptomyces, novel genes (vanK and vanJ) are characterized with no counterparts found in the resistance clusters of pathogenic bacteria. The expression of vancomycin resistance pathway is induced by the VanS-VanR two component system, and D-Ala-D-Lac or D-Ala-D-Ser dipsipeptides are formed in place of D-Ala-D-Ala dipeptide. Thus, VCM cannot bind to pentadepsipeptide[D-Lac] or pentadepsipeptide[D-Ser]. The D-Ala-D-Lac variation shows high levels of resistance to VCM, especially in VanA type, wheras the D-Ala-D-Ser variation shows low levels of resistance. The modified pepidoglycan can interact with cross-linking enzymes (PBPs), thus cell wall is successfully formed.
